One subsystem of Minicystis-rosea (paromita98/RECONSTRUCTION-OF-GENOME-SCALE-METABOLIC-MODEL), a genome-scale metabolic model of Minicystis rosea: 34 reactions and 1 gene.

1. Acyl-CoA:2-acyl-sn-glycerol-3-phosphate O-acyltransferase, EC 2.3.1.51
   Acyl-CoA + 2-Acyl-sn-glycerol 3-phosphate => H+ + CoA + 1,2-diacyl-sn-glycerol 3-phosphate  (cytosol)

2. Acyl-CoA:sn-glycerol-3-phosphate 2-O-acyltransferase, EC 2.3.1.15
   Glycerol-3-phosphate + Acyl-CoA => CoA + 2-Acyl-sn-glycerol 3-phosphate  (cytosol)
   Genes: NZ_CP016211_1_11702411_11704309

3. 1-tetradecanoyl-sn-glycerol 3-phosphate O-acyltransferase (n-C12:0), EC 2.3.1.51
   H+ + Dodecanoyl-ACP + 1-dodecanoyl-sn-glycerol 3-phosphate => ACP + 1,2-didodecanoyl-sn-glycerol 3-phosphate  (cytosol)

4. 1-tetradecanoyl-sn-glycerol 3-phosphate O-acyltransferase (n-C14:0), EC 2.3.1.51
   H+ + Myristoyl-ACP + 1-tetradecanoyl-sn-glycerol 3-phosphate <=> ACP + 1,2-ditetradecanoyl-sn-glycerol 3-phosphate  (cytosol)

5. glycerol-3-phosphate acyltransferase (C14:0), EC 2.3.1.15
   Glycerol-3-phosphate + Myristoyl-ACP <=> ACP + 1-tetradecanoyl-sn-glycerol 3-phosphate  (cytosol)
   Genes: NZ_CP016211_1_11702411_11704309

6. myristoyl-1-acylglycerol-3-phosphate O-acyltransferase, EC 2.3.1.51
   H+ + Myristoyl-CoA + 1-tetradecanoyl-sn-glycerol 3-phosphate => CoA + 1,2-ditetradecanoyl-sn-glycerol 3-phosphate  (cytosol)

7. 1-tetradec-7-enoyl-sn-glycerol 3-phosphate O-acyltransferase (n-C14:1), EC 2.3.1.51
   Tetradecenoyl-ACP + 1-tetradec-7-enoyl-sn-glycerol 3-phosphate => ACP + 1,2-ditetradec-7-enoyl-sn-glycerol 3-phosphate  (cytosol)

8. 1-hexadecanoyl-sn-glycerol 3-phosphate O-acyltransferase (n-C16:0), EC 2.3.1.51
   Palmitoyl-ACP + 1-hexadecanoyl-sn-glycerol 3-phosphate => ACP + 1,2-dihexadecanoyl-sn-glycerol 3-phosphate  (cytosol)

9. 1-hexadec-7-enoyl-sn-glycerol 3-phosphate O-acyltransferase (n-C16:1), EC 2.3.1.51
   Hexadecenoyl-ACP + 1-hexadec-9-enoyl-sn-glycerol 3-phosphate => ACP + 1,2-dihexadec-9-enoyl-sn-glycerol 3-phosphate  (cytosol)

10. 1-octadecanoyl-sn-glycerol 3-phosphate O-acyltransferase (n-C18:0), EC 2.3.1.51
   H+ + Octadecanoyl-ACP + 1-octadecanoyl-sn-glycerol 3-phosphate => ACP + 1,2-dioctadecanoyl-sn-glycerol 3-phosphate  (cytosol)

11. 1-octadec-7-enoyl-sn-glycerol 3-phosphate O-acyltransferase (n-C18:1), EC 2.3.1.51
   Octadecenoyl-ACP + 1-octadec-11-enoyl-sn-glycerol 3-phosphate => ACP + 1,2-dioctadec-11-enoyl-sn-glycerol 3-phosphate  (cytosol)

12. glycerol-3-phosphate acyltransferase (C12:0), EC 2.3.1.15
   Glycerol-3-phosphate + Dodecanoyl-ACP => ACP + 1-dodecanoyl-sn-glycerol 3-phosphate  (cytosol)
   Genes: NZ_CP016211_1_11702411_11704309

13. glycerol-3-phosphate acyltransferase (C14:1), EC 2.3.1.15
   H+ + Glycerol-3-phosphate + Tetradecenoyl-ACP => ACP + 1-tetradec-7-enoyl-sn-glycerol 3-phosphate  (cytosol)
   Genes: NZ_CP016211_1_11702411_11704309

14. glycerol-3-phosphate acyltransferase (C16:0), EC 2.3.1.15
   H+ + Glycerol-3-phosphate + Palmitoyl-ACP => ACP + 1-hexadecanoyl-sn-glycerol 3-phosphate  (cytosol)
   Genes: NZ_CP016211_1_11702411_11704309

15. glycerol-3-phosphate: acyl-coa acyltransferase (16:0), EC 2.3.1.15
   CoA + 1-hexadecanoyl-sn-glycerol 3-phosphate => H+ + Glycerol-3-phosphate + Palmitoyl-CoA  (cytosol)
   Genes: NZ_CP016211_1_11702411_11704309

16. glycerol-3-phosphate acyltransferase (C16:1), EC 2.3.1.15
   H+ + Glycerol-3-phosphate + Hexadecenoyl-ACP => ACP + 1-hexadec-9-enoyl-sn-glycerol 3-phosphate  (cytosol)
   Genes: NZ_CP016211_1_11702411_11704309

17. glycerol-3-phosphate acyltransferase (C18:0), EC 2.3.1.15
   Glycerol-3-phosphate + Octadecanoyl-ACP => ACP + 1-octadecanoyl-sn-glycerol 3-phosphate  (cytosol)
   Genes: NZ_CP016211_1_11702411_11704309

18. stearoyl-1-acylglycerol-3-phosphate O-acyltransferase, EC 2.3.1.51
   H+ + strcoa + 1-octadecanoyl-sn-glycerol 3-phosphate => CoA + 1,2-dioctadecanoyl-sn-glycerol 3-phosphate  (cytosol)

19. glycerol-3-phosphate acyltransferase (C18:1), EC 2.3.1.15
   H+ + Glycerol-3-phosphate + Octadecenoyl-ACP => ACP + 1-octadec-11-enoyl-sn-glycerol 3-phosphate  (cytosol)
   Genes: NZ_CP016211_1_11702411_11704309

20. myristoyl-glycerol-3-phosphate O-acyltransferase, EC 2.3.1.15
   Glycerol-3-phosphate + Myristoyl-CoA => CoA + 1-tetradecanoyl-sn-glycerol 3-phosphate  (cytosol)
   Genes: NZ_CP016211_1_11702411_11704309

21. acyl-CoA:sn-glycerol-3-phosphate 1-O-acyltransferase, EC 2.3.1.15
   Glycerol-3-phosphate + strcoa => CoA + 1-octadecanoyl-sn-glycerol 3-phosphate  (cytosol)
   Genes: NZ_CP016211_1_11702411_11704309

22. isoheptadecanoyl-glycerol-3-phosphate O-acyltransferase, EC 2.3.1.15
   Glycerol-3-phosphate + fa11coa => CoA + 1-isoheptadecanoyl-sn-glycerol 3-phosphate  (cytosol)
   Genes: NZ_CP016211_1_11702411_11704309

23. isoheptadecanoyl-1-acylglycerol-3-phosphate O-acyltransferase, EC 2.3.1.51
   fa11coa + 1-isoheptadecanoyl-sn-glycerol 3-phosphate => H+ + CoA + 1,2-diisoheptadecanoyl-sn-glycerol 3-phosphate  (cytosol)

24. anteisoheptadecanoyl-glycerol-3-phosphate O-acyltransferase, EC 2.3.1.15
   Glycerol-3-phosphate + fa12coa => CoA + 1-anteisoheptadecanoyl-sn-glycerol 3-phosphate  (cytosol)
   Genes: NZ_CP016211_1_11702411_11704309

25. anteisoheptadecanoyl-1-acylglycerol-3-phosphate O-acyltransferase, EC 2.3.1.51
   fa12coa + 1-anteisoheptadecanoyl-sn-glycerol 3-phosphate => H+ + CoA + 1,2-dianteisoheptadecanoyl-sn-glycerol 3-phosphate  (cytosol)

26. isotetradecanoyl-glycerol-3-phosphate O-acyltransferase, EC 2.3.1.15
   Glycerol-3-phosphate + fa1coa => CoA + 1-isotetradecanoyl-sn-glycerol 3-phosphate  (cytosol)
   Genes: NZ_CP016211_1_11702411_11704309

27. isotetradecanoyl-1-acylglycerol-3-phosphate O-acyltransferase, EC 2.3.1.51
   fa1coa + 1-isotetradecanoyl-sn-glycerol 3-phosphate => H+ + CoA + 1,2-diisotetradecanoyl-sn-glycerol 3-phosphate  (cytosol)

28. isopentadecanoyl-glycerol-3-phosphate O-acyltransferase, EC 2.3.1.15
   Glycerol-3-phosphate + fa3coa => CoA + 1-isopentadecanoyl-sn-glycerol 3-phosphate  (cytosol)
   Genes: NZ_CP016211_1_11702411_11704309

29. isopentadecanoyl-1-acylglycerol-3-phosphate O-acyltransferase, EC 2.3.1.51
   fa3coa + 1-isopentadecanoyl-sn-glycerol 3-phosphate => H+ + CoA + 1,2-diisopentadecanoyl-sn-glycerol 3-phosphate  (cytosol)

30. anteisopentadecanoyl-glycerol-3-phosphate O-acyltransferase, EC 2.3.1.15
   Glycerol-3-phosphate + fa4coa => CoA + 1-anteisopentadecanoyl-sn-glycerol 3-phosphate  (cytosol)
   Genes: NZ_CP016211_1_11702411_11704309

31. anteisopentadecanoyl-1-acylglycerol-3-phosphate O-acyltransferase, EC 2.3.1.51
   fa4coa + 1-anteisopentadecanoyl-sn-glycerol 3-phosphate => H+ + CoA + 1,2-dianteisopentadecanoyl-sn-glycerol 3-phosphate  (cytosol)

32. isohexadecanoyl-glycerol-3-phosphate O-acyltransferase, EC 2.3.1.15
   Glycerol-3-phosphate + fa6coa => CoA + 1-isohexadecanoyl-sn-glycerol 3-phosphate  (cytosol)
   Genes: NZ_CP016211_1_11702411_11704309

33. isohexadecanoyl-1-acylglycerol-3-phosphate O-acyltransferase, EC 2.3.1.51
   fa6coa + 1-isohexadecanoyl-sn-glycerol 3-phosphate => H+ + CoA + 1,2-diisohexadecanoyl-sn-glycerol 3-phosphate  (cytosol)

34. palmitoyl-1-acylglycerol-3-phosphate O-acyltransferase, EC 2.3.1.51
   Palmitoyl-CoA + 1-hexadecanoyl-sn-glycerol 3-phosphate => CoA + 1,2-dihexadecanoyl-sn-glycerol 3-phosphate  (cytosol)

Subsystem: oleate biosynthesis III (cyanobacteria)